Protein biosynthesis > ribosome biogenesis > large ribosomal subunit (LSU) > LSU proteome > component RPL17
Erigeron canadensis, MapMan bin assignment (PLAZA 5.0)

Identifier: 17.1.2.1.17
Parent bin: Protein biosynthesis > ribosome biogenesis > large ribosomal subunit (LSU) > LSU proteome

Genes assigned to this bin (3):
- ECA232G3652
- ECA234G3329
- ECA247G1786
